Isoleucine, leucine, valine biosynthesis in Truepera radiovictrix DSM 17093

Genome GCF_000092425.1 (Deinococcota); 9 of 11 orthologous groups present.

- IlvA, Threonine deaminase (COG1171; EC 4.3.1.19): TRAD_RS04445 (WP_013177393.1, 324 aa), TRAD_RS14175 (WP_013179306.1, 330 aa)
  L-threonine = 2-oxobutanoate + NH4(+)
- IlvH, Acetolactate synthase small subunit (COG0440; EC 2.2.1.6): TRAD_RS01045 (WP_013176725.1, 176 aa)
  2 pyruvate + H(+) = (2S)-2-acetolactate + CO2
- IlvC, Ketol-acid reductoisomerase (COG0059; EC 1.1.1.86): TRAD_RS01050 (WP_013176726.1, 332 aa)
  (1) (2R)-2,3-dihydroxy-3-methylbutanoate + NADP(+) = (2S)-2-acetolactate + NADPH + H(+). (2) (2R,3R)-2,3-dihydroxy-3-methylpentanoate + NADP(+) = (S)-2-ethyl-2-hydroxy-3-oxobutanoate + NADPH + H(+)
- IlvD, Dihydroxyacid dehydratase (COG0129; EC 4.2.1.9): TRAD_RS04930 (WP_013177487.1, 563 aa)
  (2R)-2,3-dihydroxy-3-methylbutanoate = 3-methyl-2-oxobutanoate + H2O
- LeuA, Isopropylmalate synthase (COG0119; EC 2.3.3.13): TRAD_RS01055 (WP_013176727.1, 512 aa), TRAD_RS01060 (WP_049772895.1, 536 aa), TRAD_RS06895 (WP_013177880.1, 383 aa), TRAD_RS14590 (WP_013179390.1, 299 aa)
  3-methyl-2-oxobutanoate + acetyl-CoA + H2O = (2S)-2-isopropylmalate + CoA + H(+)
- LeuC, 3-isopropylmalate dehydratase large subunit (COG0065; EC 4.2.1.33): TRAD_RS06900 (WP_013177881.1, 423 aa), TRAD_RS10950 (WP_013178680.1, 479 aa)
  (2R,3S)-3-isopropylmalate = (2S)-2-isopropylmalate
- LeuD, 3-isopropylmalate dehydratase small subunit (COG0066; EC 4.2.1.33): TRAD_RS06905 (WP_013177882.1, 165 aa), TRAD_RS10955 (WP_013178681.1, 198 aa)
  (2R,3S)-3-isopropylmalate = (2S)-2-isopropylmalate
- IlvE, Branched-chain amino acid aminotransferase (COG0115; EC 2.6.1.42): TRAD_RS02000 (WP_013176913.1, 310 aa), TRAD_RS02560 (WP_013177024.1, 588 aa), TRAD_RS12850 (WP_013179043.1, 320 aa)
  L-leucine + 2-oxoglutarate = 4-methyl-2-oxopentanoate + L-glutamate
- AspB, Alanine aminotransferase (COG0436; EC 2.6.1.2): TRAD_RS10980 (WP_013178686.1, 393 aa), TRAD_RS12800 (WP_013179034.1, 391 aa), TRAD_RS14765 (WP_281054491.1, 402 aa)
  L-alanine + 2-oxoglutarate = pyruvate + L-glutamate
Not found in this genome: IlvB (COG0028), TyrB (COG1448)
